(7Z,10Z,13Z)-hexadecatrienoate biosynthesis

Organism: Zea mays B73
Source: MaizeGDB_E2P2_B73 E2P2 pathway table (computationally predicted pathway/genome database)

Reactions in order:
1. a [glycerolipid]-palmitate + dioxygen + 2 reduced ferredoxin [iron-sulfur] cluster + 2 H+ => a [glycerolipid]-(7Z)-hexadecenoate + 2 H2O + 2 oxidized ferredoxin [iron-sulfur] cluster (EC 1.14.19.42; RXN-16048)
   no enzyme is linked to this step in the database
2. a [glycerolipid]-(7Z)-hexadecenoate + 2 reduced ferredoxin [iron-sulfur] cluster + dioxygen + 2 H+ => a [glycerolipid]-(7Z,10Z)-hexadecadienoate + 2 oxidized ferredoxin [iron-sulfur] cluster + 2 H2O (EC 1.14.19.23; RXN-16047)
   enzyme: acyl-lipid (n+3)-(Z)-desaturase (ferredoxin), encoded by Zm00001eb041150
3. a [glycerolipid]-(7Z,10Z)-hexadecadienoate + dioxygen + 2 reduced ferredoxin [iron-sulfur] cluster + 2 H+ => a [glycerolipid]-(7Z,10Z,13Z)-hexadecatrienoate + 2 H2O + 2 oxidized ferredoxin [iron-sulfur] cluster (EC 1.14.19.35; RXN-16049)
   enzyme: sn-2 acyl-lipid omega-3 desaturase (ferredoxin), encoded by Zm00001eb013340, Zm00001eb111980, Zm00001eb397050

Genes (4): Zm00001eb041150, Zm00001eb013340, Zm00001eb111980, Zm00001eb397050

Identifier: PWY-7590
Pathway class: Polyunsaturated Fatty Acid Biosynthesis
Evidence in the reference record: computational

Summary (from the reference record of this pathway):
Plants that accumulate (7Z,10Z,13Z)-hexadeca-7,10,13-trienoate are termed 16:3 plants and include Brassica napus (rape), Spinacia oleracea (spinach), and Arabidopsis thaliana. In these plants, (7Z,10Z,13Z)-hexadeca-7,10,13-trienoate is the second-most-abundant fatty acid after α-linolenate, and can comprise up to 30% of the total fatty acid [PMID 3741384]. This polyunsaturated fatty acid is confined to the sn-2 position of monogalactosyldiacylglycerol (MGDG) and is a functional component of thylakoid membranes. (7Z,10Z,13Z)-Hexadecatrienoate is produced from palmitate which is incorporated into the lipid in a three-step desaturation pathway. The three desaturation reactions are catalyzed sequentially by ADS3, FAD6 [PMID 15377388], and FAD7 [PMID 8226956] or FAD8 [PMID 12232435].
